Cell wall organisation > cell wall hydroxycinnamic acids > hydroxycinnamaldehyde dehydrogenase
Elaeis guineensis, MapMan bin assignment (PLAZA 5.0)

Identifier: 21.5.1
Parent bin: Cell wall organisation > cell wall hydroxycinnamic acids

Genes assigned to this bin (3):
- p5.00_sc00018_p0232
- p5.00_sc00028_p0001
- p5.00_sc00028_p0002
